IMP biosynthesis via salvage pathway in Pseudarcicella hirudinis

Class: Purine metabolism. Proteins placed by automatic annotation (unreviewed entries).

Sub-pathway: IMP from hypoxanthine
Step 1 of 1: hypoxanthine phosphoribosyltransferase (EC 2.4.2.8). Genes: SAMN04515674_103401 (A0A1I5QWG6)
  GMP + diphosphate = guanine + 5-phospho-alpha-D-ribose 1-diphosphate [RHEA:25424]
  IMP + diphosphate = hypoxanthine + 5-phospho-alpha-D-ribose 1-diphosphate [RHEA:17973]
